One subsystem of AGORA2 Pediococcus acidilactici ERR2221295, a genome-scale metabolic model of Pediococcus acidilactici ERR2221295, version 2.01: 5 reactions and 5 genes.
Reactions are grouped by the subsystem they have in other AGORA2 strains.

- Choline sulfate + Water → Choline + proton + sulfate in the cytoplasm. Choline sulfate sulfohydrolase (EC 3.1.6.6), encoded by ERR2221295.contigs.RAST.CDS.1868.
- L-serine + 5,6,7,8-Tetrahydrofolate ⇌ Glycine + Water + 5,10-Methylenetetrahydrofolate in the cytoplasm. Glycine Hydroxymethyltransferase, Reversible (EC 2.1.2.1), encoded by ERR2221295.contigs.RAST.CDS.634.
- 3-Phospho-D-glycerate + Nicotinamide adenine dinucleotide ⇌ 3-phosphonatooxypyruvate(3-) + proton + Nicotinamide adenine dinucleotide - reduced in the cytoplasm. 3-Phospho-D-glycerateNAD+ 2-oxidoreductase (EC 1.1.1.95), encoded by ERR2221295.contigs.RAST.CDS.26 or ERR2221295.contigs.RAST.CDS.1192.
- L-threonine → 2-Oxobutanoate + Ammonium in the cytoplasm. L-Threonine Deaminase (EC 4.3.1.19), encoded by ERR2221295.contigs.RAST.CDS.1928.
- 2-Oxobutanoate + Coenzyme A + Nicotinamide adenine dinucleotide → Carbon dioxide + Nicotinamide adenine dinucleotide - reduced + Propanoyl-CoA in the cytoplasm. 2-Oxobutanoate Dehydrogenase, Cytosolic, no gene assigned.

Subsystem: Glycine, serine, alanine, and threonine metabolism